MapMan bin: Cell cycle organisation > DNA replication > initiation > GINS DNA replication fork maintenance complex > component PSF1
Species: Acer truncatum
Database: MapMan bin assignment (PLAZA 5.0)
Identifier: 13.2.2.5.1
Parent bin: Cell cycle organisation > DNA replication > initiation > GINS DNA replication fork maintenance complex

Genes assigned to this bin (2):
- Atru.BG.159.p
- Atru.chr1.3057
